Novobiocin biosynthesis in Pelotomaculum thermopropionicum (strain DSM 13744 / JCM 10971 / SI)
Subsystem of Path2Models BMID000000141102, a genome-scale metabolic model of Pelotomaculum thermopropionicum (strain DSM 13744 / JCM 10971 / SI). It holds 2 reactions and 4 genes.
The model assigns no subsystems; reactions are grouped by the KEGG pathway of their KEGG reaction, so a group may be only a fragment of its pathway. Arrows are two-way because the pipeline did not curate directions.

reaction | equation | compartment | EC | gene rule | PMID
MNXR32524_i: L-tyrosine:2-oxoglutarate aminotransferase | 2-oxoglutarate + L-tyrosine zwitterion ⇌ 3-(4-hydroxyphenyl)pyruvate + L-glutamate | intracellular | 2.6.1.1, 2.6.1.5, 2.6.1.57, 2.6.1.9 | PTH_1421 or PTH_1798 or PTH_2537 | -
MNXR4402_i: Prephenate:NAD+ oxidoreductase(decarboxylating) | prephenate + NAD(+) ⇌ NADH(2-) + CO(2) + 3-(4-hydroxyphenyl)pyruvate | intracellular | 1.3.1.12, 1.3.1.43, 1.3.1.52 | PTH_1621 | -

Genes: PTH_1421, PTH_1798, PTH_2537, PTH_1621